Ammonia assimilation cycle

Organism: Quercus suber
Source: Plant Reactome R-QSU-1119443; GO: ammonia assimilation cycle (GO:0019676)

Inferred computationally, by protein orthology, from the curated rice pathway; names of forms and residue numbers follow that pathway's proteins.

Parent pathway: Inorganic nutrients metabolism

Steps, following the curated links (steps without a link are placed after those that make their inputs):

Reaction 1: Formation of L-Gln from L-Glu in plastid
Inputs: ATP + L-Glu + NH3
Outputs: ADP + L-Gln + Pi
Takes place in: plastid stroma
Catalyst: gene-CFP56_47829, glutamine synthetase activity (EC 6.3.1.2)
Where:
  L-Glu = L-glutamate(1-)
  L-Gln = L-glutamine zwitterion
Leads to: step 2, step 3

Reaction 2: Conversion of L-Gln to L-Glu catalyzed by NADH-GOGAT
Inputs: NADH + H+ + 2OG + L-Gln
Outputs: NAD+ + L-Glu
Takes place in: plastid stroma
Catalyst: gene-CFP56_25537 [chloroplast stroma], glutamate synthase (NADH) activity (EC 1.4.1.14)
Where:
  2OG = 2-oxoglutarate(2-)

Reaction 3: Conversion of L-Gln to L-Glu catalyzed by Fd-GOGAT
Inputs: 2OG + a reduced ferredoxin + L-Gln
Outputs: an oxidized ferredoxin + L-Glu
Takes place in: plastid stroma
Catalyst: gene-CFP56_51373 [chloroplast stroma], glutamate synthase (ferredoxin) activity (EC 1.4.7.1)

Reaction 4: Formation of L-Gln from L-Glu in cytosol
Inputs: NH3 + ATP + L-Glu
Outputs: ADP + L-Gln + Pi
Takes place in: cytosol
Catalyst: Homologues of glutamate-ammonia ligase, glutamine synthetase activity (EC 6.3.1.2)
Where:
  Homologues of glutamate-ammonia ligase = any of gene-CFP56_23148, gene-CFP56_72861
Leads on, in another pathway, to: L-glutamine+2-oxaloglutarate+ 2 reduced ferredoxins->2 L-glutamate+2 oxidized ferredoxins (in Glutamate biosynthesis V); glutamate synthesis (NADH dependent) plastidic (in Glutamate biosynthesis IV)

Participating genes (5): gene-CFP56_23148, gene-CFP56_25537, gene-CFP56_47829, gene-CFP56_51373, gene-CFP56_72861